Organism: Novosphingobium lindaniclasticum LE124. Proteins placed by automatic annotation (unreviewed entries).

Sub-pathway: GMP from XMP (L-Gln route)
Step 1 of 1: GMP synthase (glutamine-hydrolyzing) (EC 6.3.5.2). Genes: guaA (L284_10270, T0HUH7)
  XMP + L-glutamine + ATP + H2O = GMP + L-glutamate + AMP + diphosphate + 2 H(+) [RHEA:11680]

Pathway: GMP biosynthesis (purine metabolism) in Novosphingobium lindaniclasticum LE124.
